Phenylacetate degradation in Streptomyces qinglanensis

Class: Aromatic compound metabolism. Proteins placed by automatic annotation (unreviewed entries).

Member: phenylacetate--CoA ligase (EC 6.2.1.30). Genes: SAMN05421870_106316 (A0A1H9TP54)
  2-phenylacetate + ATP + CoA = phenylacetyl-CoA + AMP + diphosphate [RHEA:20956]
